A KEGG organism pathway
Organism: Blastococcus brunescens (Prokaryotes > Bacteria > Actinomycetota > Blastococcus)
The steps and any description are KEGG's general ones. This genome's genes are matched to them by orthology.

Reactions
* Long-chain acyl-CoA + Primary alcohol => Wax ester. Long-chain acyl-CoA + Long-chain alcohol <=> CoA + Wax ester (R13459, EC 2.3.1.75). Catalysed by wax synthase / diacylglycerol O-acyltransferase: U6N30_09615, U6N30_23575.
* Long-chain acyl-CoA => Long-chain alcohol. Long-chain acyl-CoA + 2 NADPH + 2 H+ <=> Long-chain alcohol + 2 NADP+ + CoA (R10104, EC 1.2.1.84). Catalysed by alcohol-forming fatty acyl-CoA reductase: U6N30_32080.

The pathway described above: Cutin, suberine and wax biosynthesis - Blastococcus brunescens
KEGG pathway bbrg00073
Class: Metabolism > Lipid metabolism
